Organism: Amblyomma triste. Proteins placed by automatic annotation (unreviewed entries).

Member: L-serine-phosphatidylethanolamine phosphatidyltransferase (EC 2.7.8.29). Genes: A0A023GKI8
  a 1,2-diacyl-sn-glycero-3-phosphoethanolamine + L-serine = a 1,2-diacyl-sn-glycero-3-phospho-L-serine + ethanolamine [RHEA:27606]

Pathway: phosphatidylserine biosynthesis (phospholipid metabolism) in Amblyomma triste.
